Pyrimidine degradation in Stigmatella aurantiaca DW43-1

Genome GCF_000165485.1 (Myxococcota); 5 of 7 orthologous groups present.

- SsuD, Pyrimidine monooxygenase RutA (COG2141; EC 1.14.99.46): STAUR_RS04065 (WP_002613306.1, 3433 aa), STAUR_RS19765 (WP_041792494.1, 1750 aa), STAUR_RS20650 (WP_013376110.1, 2148 aa), STAUR_RS21670 (WP_002616518.1, 327 aa), STAUR_RS24505 (WP_013376554.1, 397 aa)
  (1) uracil + FMNH2 + NADH + O2 = (Z)-3-ureidoacrylate + FMN + NAD(+) + H2O + H(+). (2) thymine + FMNH2 + NADH + O2 = (Z)-2-methylureidoacrylate + FMN + NAD(+) + H2O + H(+)
- PncA, Ureidoacrylate amidohydrolase (COG1335; EC 3.5.1.110): STAUR_RS02855 (WP_013374229.1, 354 aa), STAUR_RS03260 (WP_013374279.1, 215 aa), STAUR_RS19970 (WP_002615890.1, 219 aa), STAUR_RS20160 (WP_002619537.1, 197 aa), STAUR_RS31030 (WP_013377238.1, 184 aa), STAUR_RS33620 (WP_002617870.1, 226 aa), STAUR_RS38095 (WP_013378009.1, 215 aa)
  (1) (Z)-3-ureidoacrylate + H2O + H(+) = (Z)-3-aminoacrylate + NH4(+) + CO2. (2) (Z)-2-methylureidoacrylate + H2O + H(+) = (Z)-2-methylaminoacrylate + NH4(+) + CO2
- RidA, Enamine deaminase RidA (COG0251; EC 3.5.99.10): STAUR_RS03465 (WP_002615007.1, 134 aa), STAUR_RS13425 (WP_013375397.1, 141 aa), STAUR_RS17925 (WP_013375844.1, 131 aa), STAUR_RS36955 (WP_002609629.1, 131 aa)
  (1) 2-iminobutanoate + H2O = 2-oxobutanoate + NH4(+). (2) 2-iminopropanoate + H2O = pyruvate + NH4(+)
- YdfG, 3-hydroxy acid dehydrogenase (COG4221; 1.1.1.298;EC 1.1.1.381): STAUR_RS06870 (WP_002611338.1, 253 aa), STAUR_RS10905 (WP_002610316.1, 99 aa), STAUR_RS13500 (WP_002615540.1, 275 aa), STAUR_RS20065 (WP_002615886.1, 246 aa), STAUR_RS26340 (WP_013376749.1, 294 aa), STAUR_RS28335 (WP_002619167.1, 67 aa), STAUR_RS33970 (WP_002609386.1, 271 aa), STAUR_RS39560 (WP_232293231.1, 281 aa)
  3-hydroxypropanoate + NADP(+) = 3-oxopropanoate + NADPH + H(+); L-allo-threonine + NADP(+) = aminoacetone + CO2 + NADPH
- RutF, NADH-flavin reductase (COG1853; EC 1.5.1.42): STAUR_RS32340 (WP_002610810.1, 185 aa)
  FMNH2 + NAD(+) = FMN + NADH + 2 H(+)
Not found in this genome: NfnB (COG0778), UraA (COG2233)
